# pontocerebellar hypoplasia type 1A

Organism: Mus musculus
Source: Rat Genome Database disease ontology annotations
Evidence codes: ISO sequence orthology

A pontocerebellar hypoplasia that is characterized by central and peripheral motor dysfunction, hypotonia, spasticity and failure to thrive, has material basis in homozygous or compound heterozygous mutation in the VRK1 gene.

Genes annotated directly (1):
- Vrk1 (vaccinia related kinase 1): ISO from OMIM; ISO from ClinVar PMID:16199547

Identifier: DOID:0060265
Synonyms: PCH1A; pontocerebellar hypoplasia with anterior horn cell disease; pontocerebellar hypoplasia with infantile spinal muscular atrophy
Parent terms: is a autosomal recessive disease; is a pontocerebellar hypoplasia type 1
